Pathway: Histidine metabolism - Metabacillus rhizosphaerae
KEGG pathway mrl00340
Organism: Metabacillus rhizosphaerae (Prokaryotes > Bacteria > Bacilli > Metabacillus)
Derived from the reference map by orthology, which does not show that the pathway is active here.
Class: Metabolism > Amino acid metabolism

## Histidine biosynthesis, PRPP => histidine (module M00026, complete in this genome)
1) 5-Phospho-alpha-D-ribose 1-diphosphate <=> 1-(5-Phospho-D-ribosyl)-ATP. 1-(5-Phospho-D-ribosyl)-ATP + Diphosphate <=> ATP + 5-Phospho-alpha-D-ribose 1-diphosphate (R01071, EC 2.4.2.17). Catalysed by ATP phosphoribosyltransferase: hisG (WCV66_06530); ATP phosphoribosyltransferase regulatory subunit: WCV66_06525.
2) 1-(5-Phospho-D-ribosyl)-ATP => Phosphoribosyl-AMP. 1-(5-Phospho-D-ribosyl)-ATP + H2O <=> Phosphoribosyl-AMP + Diphosphate (R04035, EC 3.6.1.31). Catalysed by phosphoribosyl-AMP cyclohydrolase / phosphoribosyl-ATP pyrophosphohydrolase: hisIE (WCV66_06560).
3) Phosphoribosyl-AMP => 5-(5-Phospho-D-ribosylaminoformimino)-1-(5-phosphoribosyl)-imidazole-4-carboxamide. Phosphoribosyl-AMP + H2O <=> 5-(5-Phospho-D-ribosylaminoformimino)-1-(5-phosphoribosyl)-imidazole-4-carboxamide (R04037, EC 3.5.4.19). Catalysed by phosphoribosyl-AMP cyclohydrolase / phosphoribosyl-ATP pyrophosphohydrolase: hisIE.
4) 5-(5-Phospho-D-ribosylaminoformimino)-1-(5-phosphoribosyl)-imidazole-4-carboxamide <=> N-(5'-Phospho-D-1'-ribulosylformimino)-5-amino-1-(5''-phospho-D-ribosyl)-4-imidazolecarboxamide (R04640, EC 5.3.1.16). Catalysed by phosphoribosylformimino-5-aminoimidazole carboxamide ribotide isomerase: hisA (WCV66_06550).
5) N-(5'-Phospho-D-1'-ribulosylformimino)-5-amino-1-(5''-phospho-D-ribosyl)-4-imidazolecarboxamide => D-erythro-1-(Imidazol-4-yl)glycerol 3-phosphate. N-(5'-Phospho-D-1'-ribulosylformimino)-5-amino-1-(5''-phospho-D-ribosyl)-4-imidazolecarboxamide + L-Glutamine <=> D-erythro-1-(Imidazol-4-yl)glycerol 3-phosphate + 1-(5'-Phosphoribosyl)-5-amino-4-imidazolecarboxamide + L-Glutamate (R04558, EC 4.3.2.10). Catalysed by imidazole glycerol-phosphate synthase subunit HisF: hisF (WCV66_06555); imidazole glycerol-phosphate synthase subunit HisH: hisH (WCV66_06545).
6) D-erythro-1-(Imidazol-4-yl)glycerol 3-phosphate => 3-(Imidazol-4-yl)-2-oxopropyl phosphate. D-erythro-1-(Imidazol-4-yl)glycerol 3-phosphate <=> 3-(Imidazol-4-yl)-2-oxopropyl phosphate + H2O (R03457, EC 4.2.1.19). Catalysed by imidazoleglycerol-phosphate dehydratase: hisB (WCV66_06540).
7) 3-(Imidazol-4-yl)-2-oxopropyl phosphate <=> L-Histidinol phosphate. L-Histidinol phosphate + 2-Oxoglutarate <=> 3-(Imidazol-4-yl)-2-oxopropyl phosphate + L-Glutamate (R03243, EC 2.6.1.9). Catalysed by histidinol-phosphate aminotransferase: hisC (WCV66_13440).
8) L-Histidinol phosphate => L-Histidinol. L-Histidinol phosphate + H2O <=> L-Histidinol + Orthophosphate (R03013, EC 3.1.3.15). Catalysed by histidinol-phosphatase (PHP family): WCV66_05800, WCV66_07105, hisJ (WCV66_10495).
9) L-Histidinol => L-Histidinal. L-Histidinol + NAD+ <=> L-Histidinal + NADH + H+ (R03012, EC 1.1.1.23). Catalysed by histidinol dehydrogenase: hisD (WCV66_06535).
10) L-Histidinal => L-Histidine. L-Histidinal + H2O + NAD+ <=> L-Histidine + NADH + H+ (R01163, EC 1.1.1.23). Catalysed by histidinol dehydrogenase: hisD.

## Histidine degradation, histidine => N-formiminoglutamate => glutamate (module M00045, complete in this genome)
1) L-Histidine => Urocanate. L-Histidine <=> Urocanate + Ammonia (R01168, EC 4.3.1.3). Catalysed by histidine ammonia-lyase: hutH (WCV66_22865).
2) Urocanate => 4-Imidazolone-5-propanoate. 4-Imidazolone-5-propanoate <=> Urocanate + H2O (R02914, EC 4.2.1.49). Catalysed by urocanate hydratase: hutU (WCV66_22855).
3) 4-Imidazolone-5-propanoate => N-Formimino-L-glutamate. 4-Imidazolone-5-propanoate + H2O <=> N-Formimino-L-glutamate (R02288, EC 3.5.2.7). Catalysed by imidazolonepropionase: hutI (WCV66_22850).
4) N-Formimino-L-glutamate => N-Formyl-L-glutamate. Reaction R02286. No gene is listed for this step.
5) N-Formyl-L-glutamate => L-Glutamate. Reaction R00525. No gene is listed for this step.
  Alternative to steps 4-5: N-Formimino-L-glutamate => L-Glutamate. N-Formimino-L-glutamate + H2O <=> L-Glutamate + Formamide (R02285, EC 3.5.3.8). Catalysed by formiminoglutamase: WCV66_22845.

## Further reactions
  Imidazole-4-acetaldehyde => Imidazole-4-acetate. Imidazole-4-acetaldehyde + NAD+ + H2O <=> Imidazole-4-acetate + NADH + H+ (R04065, EC 1.2.1.3). Catalysed by aldehyde dehydrogenase (NAD+): WCV66_07275.

## Modules complete in this genome
  Histidine biosynthesis, PRPP => histidine (M00026)
  Histidine degradation, histidine => N-formiminoglutamate => glutamate (M00045)
